Aromatic Compounds Degradation, B Ketoadipate pathway in Hyalangium minutum DSM 14724
Subsystem of EMBL GEMs Hyalangium minutum DSM 14724, a genome-scale metabolic model of Hyalangium minutum DSM 14724. It holds 7 reactions and 5 genes.
The model file names no subsystems; reactions are grouped by the subsystem or pathway that their identifiers have in BiGG, VMH, KEGG or MetaCyc, so a group may be only a fragment of its pathway.

1. Benzoate 1,2-dioxygenase (BZ12DOX), EC 1.14.12.10
   H+ + Nicotinamide adenine dinucleotide - reduced + O2 + Benzoate => Nicotinamide adenine dinucleotide + Cis-1,2-Dihydroxycyclohexa-3,5-diene-1-carboxylate  (cytosol)

2. 1,2-dihydrodihydroxybenzoate dehydrogenase (BZDIOLDH), EC 1.3.1.25
   Nicotinamide adenine dinucleotide + Cis-1,2-Dihydroxycyclohexa-3,5-diene-1-carboxylate => CO2 + Nicotinamide adenine dinucleotide - reduced + Catechol  (cytosol)
   Genes: WP_044194002.1

3. Catechol 1,2-dioxygenase; (CATDOX), EC 1.13.11.1
   O2 + Catechol => 2 H+ + Cis,cis-Muconate  (cytosol)
   Genes: WP_083968880.1

4. Muconate cycloisomerase (MUCCYCI), EC 5.5.1.1
   H+ + Cis,cis-Muconate <=> Mucolactone  (cytosol)
   Genes: WP_044185334.1

5. Mucolactone isomerase (MUCLI), EC 5.3.3.4
   Mucolactone <=> 5-Oxo-4,5-dihydrofuran-2-acetate  (cytosol)

6. 3-oxoadipate enol-lactone hydrolase (OXOAEL), EC 3.1.1.24
   H2O + 5-Oxo-4,5-dihydrofuran-2-acetate => H+ + 3-Oxoadipate  (cytosol)
   Genes: WP_044191632.1 or WP_044196950.1

7. 3-oxoadipate CoA-transferase (3OADPCOAT), EC 2.8.3.6
   Succinyl-CoA + 3-Oxoadipate => 3-Oxoadipyl-CoA + Succinate  (cytosol)